A KEGG organism pathway
Organism: Nymphalis io (European peacock) (Eukaryotes > Animals > Insects > Lepidoptera)
Projected from a reference pathway through KEGG orthologs, so not all of it need apply to this organism.
Only part of this genome's gene assignments is listed here.

## Reaction sequence 1 (genes listed for only part of it)
(1) L-Tryptophan => L-Formylkynurenine. L-Tryptophan + Oxygen <=> L-Formylkynurenine (R00678, EC 1.13.11.11). Catalysed by tryptophan 2,3-dioxygenase: vermilion (126776839).
(2) L-Formylkynurenine => L-Kynurenine. L-Formylkynurenine + H2O <=> Formate + L-Kynurenine (R01959, EC 3.5.1.9). Catalysed by arylformamidase: 126779623.
(3) L-Kynurenine => 3-Hydroxy-L-kynurenine. L-Kynurenine + Oxygen + NADPH + H+ <=> 3-Hydroxy-L-kynurenine + NADP+ + H2O (R01960, EC 1.14.13.9). Catalysed by kynurenine 3-monooxygenase: cn (126770023).
(4) 3-Hydroxy-L-kynurenine => 3-Hydroxyanthranilate. 3-Hydroxy-L-kynurenine + H2O <=> 3-Hydroxyanthranilate + L-Alanine (R02668, EC 3.7.1.3). Catalysed by kynureninase: Kynu (126773259).
(5) 3-Hydroxyanthranilate => 2-Amino-3-carboxymuconate semialdehyde. Reaction R02665.
(6) 2-Amino-3-carboxymuconate semialdehyde => 2-Aminomuconate semialdehyde. Reaction R04323.
(7) 2-Aminomuconate semialdehyde => 2-Aminomuconate. Reaction R03889.

## Reaction sequence 2 (genes listed for only part of it)
(1) L-Tryptophan => 5-Hydroxy-L-tryptophan. Tetrahydrobiopterin + L-Tryptophan + Oxygen <=> 5-Hydroxy-L-tryptophan + Dihydrobiopterin + H2O (R01814, EC 1.14.16.4). Catalysed by tryptophan 5-monooxygenase: Trhn (126780494).
(2) 5-Hydroxy-L-tryptophan => Serotonin. 5-Hydroxy-L-tryptophan <=> Serotonin + CO2 (R02701, EC 4.1.1.28). Catalysed by aromatic-L-amino-acid/L-tryptophan decarboxylase: 126781070.
(3) Serotonin => N-Acetylserotonin. Reaction R02911.
(4) N-Acetylserotonin => Melatonin. Reaction R03130.

## Further reactions
* L-Tryptophan => Tryptamine. L-Tryptophan <=> Tryptamine + CO2 (R00685, EC 4.1.1.105, 4.1.1.28). Catalysed by aromatic-L-amino-acid/L-tryptophan decarboxylase: 126781070.
* 3-Hydroxyanthranilate => Cinnavalininate. 2 3-Hydroxyanthranilate + 4 Oxygen <=> Cinnavalininate + 2 Superoxide + 2 Hydrogen peroxide + 2 H+ (R02670, EC 1.11.1.6). Catalysed by catalase: 126768417, 126772559, 126772560, 126772561, 126772563, 126772564, Cat (126780786).
* Indole-3-acetaldehyde => Indole-3-acetate. Indole-3-acetaldehyde + NAD+ + H2O <=> Indole-3-acetate + NADH + H+ (R02678, EC 1.2.1.3). Catalysed by aldehyde dehydrogenase (NAD+): 126771298, 126771299, 126771300, Aldh (126773239); aldehyde dehydrogenase family 7 member A1: Aldh7A1 (126770268).
* L-Formylkynurenine => Formylanthranilate. L-Formylkynurenine + H2O <=> Formylanthranilate + L-Alanine (R03936, EC 3.7.1.3). Catalysed by kynureninase: Kynu.
* Formylanthranilate => Anthranilate. Formylanthranilate + H2O <=> Formate + Anthranilate (R00988, EC 3.5.1.9). Catalysed by arylformamidase: 126779623.
* L-Kynurenine => Anthranilate. L-Kynurenine + H2O <=> Anthranilate + L-Alanine (R00987, EC 3.7.1.3). Catalysed by kynureninase: Kynu.
* L-Kynurenine => 4-(2-Aminophenyl)-2,4-dioxobutanoate. L-Kynurenine + 2-Oxoglutarate <=> 4-(2-Aminophenyl)-2,4-dioxobutanoate + L-Glutamate (R01956, EC 2.6.1.7). Catalysed by kynurenine---oxoglutarate transaminase / cysteine-S-conjugate beta-lyase / glutamine---phenylpyruvate transaminase: Kyat (126777341).
* 3-Hydroxy-L-kynurenine => 4-(2-Amino-3-hydroxyphenyl)-2,4-dioxobutanoate. 3-Hydroxy-L-kynurenine + 2-Oxoglutarate <=> 4-(2-Amino-3-hydroxyphenyl)-2,4-dioxobutanoate + L-Glutamate (R04171, EC 2.6.1.7). Catalysed by kynurenine---oxoglutarate transaminase / cysteine-S-conjugate beta-lyase / glutamine---phenylpyruvate transaminase: Kyat.
* 2-Oxoadipate => Glutaryl-CoA. 2-Oxoadipate + CoA + NAD+ <=> Glutaryl-CoA + CO2 + NADH + H+ (R01933, EC 1.2.1.-). Catalysed by dihydrolipoyl dehydrogenase: DLDH (126768820); 2-oxoglutarate dehydrogenase E2 component (dihydrolipoamide succinyltransferase): 126776183, 126779537; 2-oxoadipate dehydrogenase E1 component: 126772789.
* Glutaryl-CoA => Crotonoyl-CoA. Glutaryl-CoA + Electron-transferring flavoprotein <=> Crotonoyl-CoA + Reduced electron-transferring flavoprotein + CO2 (R02488, EC 1.3.8.6). Catalysed by glutaryl-CoA dehydrogenase: 126773739.
* Crotonoyl-CoA => (S)-3-Hydroxybutanoyl-CoA. (S)-3-Hydroxybutanoyl-CoA <=> Crotonoyl-CoA + H2O (R03026, EC 4.2.1.17). Catalysed by enoyl-CoA hydratase: Echs1 (126770452); enoyl-CoA hydratase / long-chain 3-hydroxyacyl-CoA dehydrogenase: Mtpalpha (126781172).
* (S)-3-Hydroxybutanoyl-CoA => Acetoacetyl-CoA. (S)-3-Hydroxybutanoyl-CoA + NAD+ <=> Acetoacetyl-CoA + NADH + H+ (R01975, EC 1.1.1.35). Catalysed by 3-hydroxyacyl-CoA dehydrogenase: 3HCD (126771645).
* Acetoacetyl-CoA => Acetyl-CoA. 2 Acetyl-CoA <=> CoA + Acetoacetyl-CoA (R00238, EC 2.3.1.9). Catalysed by acetyl-CoA C-acetyltransferase: Acat1 (126772492).
* 5-Hydroxy-N-formylkynurenine => 5-Hydroxykynurenine. 5-Hydroxy-N-formylkynurenine + H2O <=> 5-Hydroxykynurenine + Formate (R04911, EC 3.5.1.9). Catalysed by arylformamidase: 126779623.
* 5-Hydroxykynurenine => 5-Hydroxykynurenamine. 5-Hydroxykynurenamine + CO2 <=> 5-Hydroxykynurenine (R04909, EC 4.1.1.28). Catalysed by aromatic-L-amino-acid/L-tryptophan decarboxylase: 126781070.
* 5-Hydroxyindoleacetaldehyde => 5-Hydroxyindoleacetate. 5-Hydroxyindoleacetaldehyde + NAD+ + H2O <=> 5-Hydroxyindoleacetate + H+ + NADH (R04903, EC 1.2.1.3). Catalysed by aldehyde dehydrogenase (NAD+): 126771298, 126771299, 126771300, Aldh; aldehyde dehydrogenase family 7 member A1: Aldh7A1.

Name of this pathway: Tryptophan metabolism - Nymphalis io (European peacock)
KEGG pathway niq00380
Class: Metabolism > Amino acid metabolism
